AMOTL2: predicted functional interactions
Reactome functional interaction network. Organism: Homo sapiens.

- AMOTL2 has a predicted functional interaction (classifier score) with AMOT (0.90).